Nitrate reduction (assimilation) in Photobacterium carnosum

Class: Nitrogen metabolism. Proteins placed by automatic annotation (unreviewed entries).

Other members. Genes: CIK00_10980 (A0A2N4URY6)
